Protoheme biosynthesis in Baia soyae

Class: Porphyrin-containing compound metabolism. Proteins placed by automatic annotation (unreviewed entries).

Member: coproporphyrinogen III oxidase (coproporphyrin-forming) (EC 1.3.3.15). Genes: EDD57_10616 (A0A4R2SEU6)
  coproporphyrinogen III + 3 O2 = coproporphyrin III + 3 H2O2 [RHEA:43436]
Member: coproporphyrin ferrochelatase (EC 4.99.1.9). Genes: cpfC (EDD57_10615, A0A4R2S129)
  Fe-coproporphyrin III + 2 H(+) = coproporphyrin III + Fe(2+) [RHEA:49572]
